Organism: Cajanus Cajan
Source: PigeonpeaCyc enzyme list, placed on PMN pathways by enzyme name (computationally predicted pathway/genome database)

Steps:
1. ATP + β-D-fructofuranose 6-phosphate => H+ + ADP + β-D-fructofuranose 1,6-bisphosphate (EC 2.7.1.11)
   enzyme: 6-phosphofructokinase, encoded by CAJAN_09091.1, CAJAN_12226.1, CAJAN_32846.1, CAJAN_23163.1, CAJAN_24606.1, CAJAN_00286.1, CAJAN_00443.1, CAJAN_22458.1, CAJAN_15440.1, CAJAN_21134.1
2. β-D-fructofuranose 6-phosphate + diphosphate => H+ + phosphate + β-D-fructofuranose 1,6-bisphosphate (EC 2.7.1.90)
   enzyme: diphosphate:fructose-6-phosphate 1-phosphotransferase, encoded by CAJAN_04464.1, CAJAN_11492.1, CAJAN_16769.1
3. β-D-fructofuranose 1,6-bisphosphate <=> glycerone phosphate + D-glyceraldehyde 3-phosphate (EC 4.1.2.13)
   enzyme: fructose-bisphosphate aldolase, encoded by CAJAN_18995.1, CAJAN_40312.1, CAJAN_47037.1, CAJAN_09875.1, CAJAN_05977.1, CAJAN_06281.1, CAJAN_07600.1, CAJAN_22627.1, CAJAN_21268.1
   follows step 1
4. glycerone phosphate <=> D-glyceraldehyde 3-phosphate (EC 5.3.1.1)
   enzyme: triose-phosphate isomerase, encoded by CAJAN_09969.1, CAJAN_13534.1
5. D-glyceraldehyde 3-phosphate + phosphate + NAD+ <=> H+ + 3-phospho-D-glyceroyl phosphate + NADH (EC 1.2.1.12)
   enzyme: glyceraldehyde-3-phosphate dehydrogenase, encoded by CAJAN_42220.1, CAJAN_23582.1, CAJAN_42634.1, CAJAN_18936.1, CAJAN_08477.1, CAJAN_08478.1, CAJAN_08487.1, CAJAN_08488.1, CAJAN_02741.1
   follows step 3
6. 3-phospho-D-glyceroyl phosphate + ADP <=> 3-phospho-D-glycerate + ATP (EC 2.7.2.3)
   enzyme: phosphoglycerate kinase, encoded by CAJAN_43951.1, CAJAN_43952.1
7. D-glyceraldehyde 3-phosphate + NADP+ + H2O => 2 H+ + 3-phospho-D-glycerate + NADPH (EC 1.2.1.9)
   enzyme: NADP-dependent glyceraldehyde-3-phosphate dehydrogenase, encoded by CAJAN_35785.1, CAJAN_30195.1
   follows step 4
8. 3-phospho-D-glycerate <=> 2-phospho-D-glycerate (EC 5.4.2.12)
   enzyme: 2,3-bisphosphoglycerate-independent phosphoglycerate mutase, encoded by CAJAN_20142.1, CAJAN_34945.1
   follows step 6
9. 2-phospho-D-glycerate <=> phosphoenolpyruvate + H2O (EC 4.2.1.11)
   enzyme: enolase, encoded by CAJAN_44651.1, CAJAN_46983.1, CAJAN_47011.1, CAJAN_11114.1, CAJAN_09898.1, CAJAN_05998.1, CAJAN_44038.1, CAJAN_44072.1
10. H+ + phosphoenolpyruvate + ADP => pyruvate + ATP (EC 2.7.1.40)
   enzyme: pyruvate kinase, encoded by CAJAN_20150.1, CAJAN_38000.1, CAJAN_36824.1, CAJAN_09908.1, CAJAN_32052.1, CAJAN_12957.1, CAJAN_06251.1, CAJAN_07113.1, CAJAN_07314.1, CAJAN_32009.1, CAJAN_07737.1, CAJAN_32549.1, CAJAN_27297.1, CAJAN_28778.1

Genes (61): CAJAN_09091.1, CAJAN_12226.1, CAJAN_32846.1, CAJAN_23163.1, CAJAN_24606.1, CAJAN_00286.1, CAJAN_00443.1, CAJAN_22458.1, CAJAN_15440.1, CAJAN_21134.1, CAJAN_04464.1, CAJAN_11492.1, CAJAN_16769.1, CAJAN_18995.1, CAJAN_40312.1, CAJAN_47037.1, CAJAN_09875.1, CAJAN_05977.1, CAJAN_06281.1, CAJAN_07600.1, CAJAN_22627.1, CAJAN_21268.1, CAJAN_09969.1, CAJAN_13534.1, CAJAN_42220.1, CAJAN_23582.1, CAJAN_42634.1, CAJAN_18936.1, CAJAN_08477.1, CAJAN_08478.1, CAJAN_08487.1, CAJAN_08488.1, CAJAN_02741.1, CAJAN_43951.1, CAJAN_43952.1, CAJAN_35785.1, CAJAN_30195.1, CAJAN_20142.1, CAJAN_34945.1, CAJAN_44651.1, CAJAN_46983.1, CAJAN_47011.1, CAJAN_11114.1, CAJAN_09898.1, CAJAN_05998.1, CAJAN_44038.1, CAJAN_44072.1, CAJAN_20150.1, CAJAN_38000.1, CAJAN_36824.1, CAJAN_09908.1, CAJAN_32052.1, CAJAN_12957.1, CAJAN_06251.1, CAJAN_07113.1, CAJAN_07314.1, CAJAN_32009.1, CAJAN_07737.1, CAJAN_32549.1, CAJAN_27297.1, CAJAN_28778.1

Pathway name: glycolysis IV (plant cytosol)

Identifier: PWY-1042
Synonyms: glycolysis 4
Pathway class: Glycolysis
Part of: superpathway of cytosolic glycolysis (plants), pyruvate dehydrogenase and TCA cycle
Linked pathways: β-D-fructofuranose 6-phosphate -> sucrose degradation III (sucrose invertase)
Evidence in the reference record: computational

Summary (from the reference record of this pathway):
General Background Glycolysis, which was first studied as a pathway for the utilization of glucose, is one of the components of central metabolism, the other two being the pentose phosphate pathway and the TCA cycle II (plants and fungi). As such, its functioning is essential under all conditions of growth because it produces six (β-D-glucose 6-phosphate, β-D-fructofuranose 6-phosphate, glycerone phosphate, 3-phospho-D-glycerate, phosphoenolpyruvate, and pyruvate) of the 13 precursor metabolites that are the starting materials for the biosynthesis of building blocks for macromolecules and other needed small molecules. Glycolysis can be found, if at least in part, in all organisms. Glycolysis has evolved as a catabolic anaerobic pathway that fulfills two essential functions: i) it oxidizes hexoses to generate ATP, reductants and pyruvate, and ii) it is an amphibolic pathway (pathway that involves both catabolism and anabolism) because it can reversibly produce hexoses from various low-molecular weight molecules. Because various degradation pathways feed into glycolysis at many different points, glycolysis or portions of it run in the forward or reverse direction, depending on the carbon source being utilized, in order to satisfy the cell's need for precursor metabolites. This switching of direction is possible because all but two of the enzymatic reactions comprising glycolysis are reversible, and the conversions catalyzed by the two exceptions are rendered functionally reversible by other enzymes (fructose-1,6-bisphosphatase I and phosphoenolpyruvate synthetase) that catalyze different irreversible reactions flowing in the opposite direction. About This Pathway In plants, glycolysis is the predominant pathway fueling respiration (see TCA cycle I (prokaryotic)) because, unlike animal mitochondria, plant mitochondria rarely respire fatty acids. In plants, this pathway occurs in two different subcellular locations: the cytosol and plastids, which are the sites of sucrose degradation III (sucrose invertase) and starch degradation I, respectively. Whereas the plastidic glycolysis pathway (see glycolysis I (from glucose 6-phosphate)) is identical to the conventional microbial glycolysis, the cytosolic pathway (i.e. this pathway) is slightly modified. These pathways can interact with one another though the action of highly selective transporters present in the inner plastid envelope. In chloroplasts in the dark, as well as in plastids of non-photosynthetic tissues, the primary function of glycolysis I (from glucose 6-phosphate) is the degradation of starch to generate carbon skeletons, reductants and ATP for anabolic pathways such as that of fatty acid biosynthesis initiation I via pyruvate decarboxylation to acetyl CoA. In the cytosol, the same products are generated from the degradation of sucrose. In the cytosol, there are two alternative reactions to the plastidic pathway: EC 2.7.1.90 and EC 1.2.1.9. The former represents an alternative to EC 2.7.1.11; this reaction utilizes diphosphate rather than ATP to convert β-D-fructofuranose 6-phosphate to β-D-fructofuranose 1,6-bisphosphate. The plant cytosol lacks soluble inorganic alkaline pyrophosphatases (PPiases) and, consequently, contains higher concentrations of diphosphate (up to 0.3 mM ). It has been proposed that the utilization of pyrophosphate rather than that of ATP in glycolysis is favored under nutritional Pi deprivation or oxygen deficiency [PMID 15012287]. The latter reaction, EC 1.2.1.9, provides a bypass between D-glyceraldehyde 3-phosphate and 3-phospho-D-glycerate, which allows for their conversion without phosphorylation by a non-phosphorylating glyceraldehyde 3-P dehydrogenase [PMID 15012287, 16927206]. This reaction produces NADPH but not ATP.
